Organism: Ricinus communis
Source: PlantRegMap
Method: promoter motif matches that lie in conserved elements or pass the FunTFBS conservation filter

Targets with a functional binding site (FunTFBS) (7):
29647.t000050 29908.t000212 29044.t000007 30075.t000016 30190.t000424 29801.t000076 29676.t000027

Targets with a motif in a conserved element (58):
27538.t000019, 27798.t000028, 28094.t000008, 28281.t000019, 28822.t000001, 29010.t000006, 29154.t000001, 29191.t000001, 29588.t000024, 29603.t000004, 29630.t000002, 29669.t000003, 29676.t000005, 29692.t000013, 29728.t000032, 29728.t000036, 29736.t000009, 29738.t000056, 29739.t000211, 29740.t000022, 29763.t000002, 29794.t000081, 29794.t000170, 29822.t000081, 29832.t000008,
29843.t000003, 29848.t000023, 29848.t000120, 29863.t000001, 29864.t000060, 29889.t000062, 29912.t000151, 29917.t000076, 29927.t000033, 29929.t000007, 29950.t000033, 29986.t000012, 29986.t000018, 30058.t000007, 30076.t000037, 30076.t000129, 30101.t000002, 30113.t000008, 30122.t000014, 30128.t000021, 30128.t000298, 30128.t000299, 30131.t000316, 30147.t000017, 30147.t000211,
30147.t000539, 30147.t000540, 30169.t000038, 30170.t000159, 30170.t000339, 30170.t000476, 30190.t000519, 52526.t000002

Regulon: 28883.t000041 targets
